Menaquinone biosynthesis in Otariodibacter oris

Class: Quinol/quinone metabolism. Proteins placed by automatic annotation (unreviewed entries).

Sub-pathway: menaquinol from 1,4-dihydroxy-2-naphthoate
Step 1 of 2: 1,4-dihydroxy-2-naphthoate polyprenyltransferase (EC 2.5.1.74). Genes: menA (DES31_1938, A0A420XET7)
  an all-trans-polyprenyl diphosphate + 1,4-dihydroxy-2-naphthoate + H(+) = a 2-demethylmenaquinol + CO2 + diphosphate [RHEA:26478]
Step 2 of 2: demethylmenaquinone methyltransferase (EC 2.1.1.163); 2-methoxy-6-polyprenyl-1,4-benzoquinol methylase (EC 2.1.1.201). Genes: ubiE (DES31_1216, A0A420XGG8)
  a 2-demethylmenaquinol + S-adenosyl-L-methionine = a menaquinol + S-adenosyl-L-homocysteine + H(+) [RHEA:42640]
  a 2-methoxy-6-(all-trans-polyprenyl)benzene-1,4-diol + S-adenosyl-L-methionine = a 5-methoxy-2-methyl-3-(all-trans-polyprenyl)benzene-1,4-diol + S-adenosyl-L-homocysteine + H(+) [RHEA:28286]

Not placed at a step:
Member: o-succinylbenzoate synthase (EC 4.2.1.113). Genes: menC (DES31_0152, A0A420XHK2)
  (1R,6R)-6-hydroxy-2-succinyl-cyclohexa-2,4-diene-1-carboxylate = 2-succinylbenzoate + H2O [RHEA:10196]
Member: isochorismate synthase (EC 5.4.4.2). Genes: menF (DES31_0073, A0A420XHQ5)
  chorismate = isochorismate [RHEA:18985]
Member: 2-succinyl-5-enolpyruvyl-6-hydroxy-3-cyclohexene-1-carboxylic-acid synthase (EC 2.2.1.9). Genes: menD (DES31_1820, A0A420XES1)
  isochorismate + 2-oxoglutarate + H(+) = 5-enolpyruvoyl-6-hydroxy-2-succinyl-cyclohex-3-ene-1-carboxylate + CO2 [RHEA:25593]
Member: 1,4-dihydroxy-2-naphthoyl-CoA synthase (EC 4.1.3.36). Genes: menB (DES31_1729, A0A420XF75)
  2-succinylbenzoyl-CoA + H(+) = 1,4-dihydroxy-2-naphthoyl-CoA + H2O [RHEA:26562]
